Valine, leucine and isoleucine degradation - Anopheles gambiae (malaria mosquito)
KEGG pathway aga00280
Organism: Anopheles gambiae (malaria mosquito) (Eukaryotes > Animals > Insects > Diptera)
Genes are placed on KEGG's reference pathway by orthology. The organism may not use every step.
Class: Metabolism > Amino acid metabolism

[Leucine degradation, leucine => acetoacetate + acetyl-CoA (module M00036, complete in this genome)]
1. L-Leucine <=> 4-Methyl-2-oxopentanoate. L-Leucine + 2-Oxoglutarate <=> 4-Methyl-2-oxopentanoate + L-Glutamate (R01090, EC 2.6.1.42). Catalysed by branched-chain amino acid aminotransferase: Bcat (1272265).
2. 4-Methyl-2-oxopentanoate + Enzyme N6-(lipoyl)lysine => [Dihydrolipoyllysine-residue (2-methylpropanoyl)transferase] S-(3-methylbutanoyl)dihydrolipoyllysine. 4-Methyl-2-oxopentanoate + Thiamin diphosphate <=> 3-Methyl-1-hydroxybutyl-ThPP + CO2 (R07601, EC 1.2.4.4). Catalysed by 2-oxoisovalerate dehydrogenase E1 component subunit alpha: BckdhA (1273808); 2-oxoisovalerate dehydrogenase E1 component subunit beta: BckdhB (1269704). Then: 3-Methyl-1-hydroxybutyl-ThPP + Enzyme N6-(lipoyl)lysine <=> [Dihydrolipoyllysine-residue (2-methylpropanoyl)transferase] S-(3-methylbutanoyl)dihydrolipoyllysine + Thiamin diphosphate (R07602, EC 1.2.4.4). Catalysed by 2-oxoisovalerate dehydrogenase E1 component subunit alpha: BckdhA; 2-oxoisovalerate dehydrogenase E1 component subunit beta: BckdhB.
3. [Dihydrolipoyllysine-residue (2-methylpropanoyl)transferase] S-(3-methylbutanoyl)dihydrolipoyllysine => 3-Methylbutanoyl-CoA + Enzyme N6-(dihydrolipoyl)lysine. 3-Methylbutanoyl-CoA + Enzyme N6-(dihydrolipoyl)lysine <=> CoA + [Dihydrolipoyllysine-residue (2-methylpropanoyl)transferase] S-(3-methylbutanoyl)dihydrolipoyllysine (R04097, EC 2.3.1.168). Catalysed by 2-oxoisovalerate dehydrogenase E2 component (dihydrolipoyl transacylase): Dbct (1271675).
4. Enzyme N6-(dihydrolipoyl)lysine => Enzyme N6-(lipoyl)lysine. Enzyme N6-(dihydrolipoyl)lysine + NAD+ <=> Enzyme N6-(lipoyl)lysine + NADH + H+ (R07618, EC 1.8.1.4). Catalysed by dihydrolipoyl dehydrogenase: 1281003.
5. From the product of step 3: 3-Methylbutanoyl-CoA => 3-Methylcrotonyl-CoA. 3-Methylbutanoyl-CoA + FAD <=> 3-Methylcrotonyl-CoA + FADH2 (R04095, EC 1.3.8.4, 1.3.8.7). Catalysed by acyl-CoA dehydrogenase: Mcad (1276346); isovaleryl-CoA dehydrogenase: 1270283.
6. 3-Methylcrotonyl-CoA => 3-Methylglutaconyl-CoA. ATP + 3-Methylcrotonyl-CoA + HCO3- <=> ADP + Orthophosphate + 3-Methylglutaconyl-CoA (R04138, EC 6.4.1.4). Catalysed by 3-methylcrotonyl-CoA carboxylase alpha subunit: Mccc1 (1279652); 3-methylcrotonyl-CoA carboxylase beta subunit: Mccc2 (1273206).
7. 3-Methylglutaconyl-CoA <=> (S)-3-Hydroxy-3-methylglutaryl-CoA. (S)-3-Hydroxy-3-methylglutaryl-CoA <=> 3-Methylglutaconyl-CoA + H2O (R02085, EC 4.2.1.18). Catalysed by methylglutaconyl-CoA hydratase: 1270586.
8. (S)-3-Hydroxy-3-methylglutaryl-CoA => Acetoacetate. (S)-3-Hydroxy-3-methylglutaryl-CoA <=> Acetyl-CoA + Acetoacetate (R01360, EC 4.1.3.4). Catalysed by hydroxymethylglutaryl-CoA lyase: 1275567.

[Further reactions]
- 3-Methyl-2-oxobutanoic acid + Thiamin diphosphate => 2-Methyl-1-hydroxypropyl-ThPP. 3-Methyl-2-oxobutanoic acid + Thiamin diphosphate <=> 2-Methyl-1-hydroxypropyl-ThPP + CO2 (R07599, EC 1.2.4.4). Catalysed by 2-oxoisovalerate dehydrogenase E1 component subunit alpha: BckdhA; 2-oxoisovalerate dehydrogenase E1 component subunit beta: BckdhB.
- 2-Methyl-1-hydroxypropyl-ThPP + Enzyme N6-(lipoyl)lysine <=> [Dihydrolipoyllysine-residue (2-methylpropanoyl)transferase] S-(2-methylpropanoyl)dihydrolipoyllysine + Thiamin diphosphate (R07600, EC 1.2.4.4). Catalysed by 2-oxoisovalerate dehydrogenase E1 component subunit alpha: BckdhA; 2-oxoisovalerate dehydrogenase E1 component subunit beta: BckdhB.
- (S)-3-Methyl-2-oxopentanoic acid + Thiamin diphosphate => 2-Methyl-1-hydroxybutyl-ThPP. (S)-3-Methyl-2-oxopentanoic acid + Thiamin diphosphate <=> 2-Methyl-1-hydroxybutyl-ThPP + CO2 (R07603, EC 1.2.4.4). Catalysed by 2-oxoisovalerate dehydrogenase E1 component subunit alpha: BckdhA; 2-oxoisovalerate dehydrogenase E1 component subunit beta: BckdhB.
- Enzyme N6-(lipoyl)lysine + 2-Methyl-1-hydroxybutyl-ThPP => [Dihydrolipoyllysine-residue (2-methylpropanoyl)transferase] S-(2-methylbutanoyl)dihydrolipoyllysine + Thiamin diphosphate. 2-Methyl-1-hydroxybutyl-ThPP + Enzyme N6-(lipoyl)lysine <=> [Dihydrolipoyllysine-residue (2-methylpropanoyl)transferase] S-(2-methylbutanoyl)dihydrolipoyllysine + Thiamin diphosphate (R07604, EC 1.2.4.4). Catalysed by 2-oxoisovalerate dehydrogenase E1 component subunit alpha: BckdhA; 2-oxoisovalerate dehydrogenase E1 component subunit beta: BckdhB.
- [Dihydrolipoyllysine-residue (2-methylpropanoyl)transferase] S-(2-methylbutanoyl)dihydrolipoyllysine => (S)-2-Methylbutanoyl-CoA + Enzyme N6-(dihydrolipoyl)lysine. (S)-2-Methylbutanoyl-CoA + Enzyme N6-(dihydrolipoyl)lysine <=> CoA + [Dihydrolipoyllysine-residue (2-methylpropanoyl)transferase] S-(2-methylbutanoyl)dihydrolipoyllysine (R03174, EC 2.3.1.168). Catalysed by 2-oxoisovalerate dehydrogenase E2 component (dihydrolipoyl transacylase): Dbct.
- (S)-2-Methylbutanoyl-CoA => 2-Methylbut-2-enoyl-CoA. (S)-2-Methylbutanoyl-CoA + Acceptor <=> 2-Methylbut-2-enoyl-CoA + Reduced acceptor (R03172, EC 1.3.8.1, 1.3.8.5, 1.3.8.7). Catalysed by butyryl-CoA dehydrogenase: Arc42 (1281174), 1275454; acyl-CoA dehydrogenase: Mcad; short-chain 2-methylacyl-CoA dehydrogenase: 1279196.
- 2-Methylbut-2-enoyl-CoA => (2S,3S)-3-Hydroxy-2-methylbutanoyl-CoA. (2S,3S)-3-Hydroxy-2-methylbutanoyl-CoA <=> 2-Methylbut-2-enoyl-CoA + H2O (R04204, EC 4.2.1.17). Catalysed by enoyl-CoA hydratase: Echs1 (1280816); enoyl-CoA hydratase / long-chain 3-hydroxyacyl-CoA dehydrogenase: Mtpalpha (1278181).
- (2S,3S)-3-Hydroxy-2-methylbutanoyl-CoA <=> 2-Methylacetoacetyl-CoA. (2S,3S)-3-Hydroxy-2-methylbutanoyl-CoA + NAD+ <=> 2-Methylacetoacetyl-CoA + NADH + H+ (R04203, EC 1.1.1.178, 1.1.1.35). Catalysed by 3-hydroxyacyl-CoA dehydrogenase / 3-hydroxy-2-methylbutyryl-CoA dehydrogenase: scu (1272787).
- 2-Methylacetoacetyl-CoA => Propanoyl-CoA + Acetyl-CoA. Propanoyl-CoA + Acetyl-CoA <=> CoA + 2-Methylacetoacetyl-CoA (R00927, EC 2.3.1.16). Catalysed by acetyl-CoA acyltransferase 2: yip2 (1270244); acetyl-CoA acyltransferase: Mtpbeta (1280821).
- Acetyl-CoA <=> Acetoacetyl-CoA. 2 Acetyl-CoA <=> CoA + Acetoacetyl-CoA (R00238, EC 2.3.1.16, 2.3.1.9). Catalysed by acetyl-CoA C-acetyltransferase: Acat2 (1281861), Acat1 (1270608); acetyl-CoA acyltransferase 2: yip2; acetyl-CoA acyltransferase: Mtpbeta.
- Acetyl-CoA + Acetoacetyl-CoA => (S)-3-Hydroxy-3-methylglutaryl-CoA. (S)-3-Hydroxy-3-methylglutaryl-CoA + CoA <=> Acetyl-CoA + H2O + Acetoacetyl-CoA (R01978, EC 2.3.3.10). Catalysed by hydroxymethylglutaryl-CoA synthase: 1276514.
- [Dihydrolipoyllysine-residue (2-methylpropanoyl)transferase] S-(2-methylpropanoyl)dihydrolipoyllysine => 2-Methylpropanoyl-CoA + Enzyme N6-(dihydrolipoyl)lysine. 2-Methylpropanoyl-CoA + Enzyme N6-(dihydrolipoyl)lysine <=> CoA + [Dihydrolipoyllysine-residue (2-methylpropanoyl)transferase] S-(2-methylpropanoyl)dihydrolipoyllysine (R02662, EC 2.3.1.168). Catalysed by 2-oxoisovalerate dehydrogenase E2 component (dihydrolipoyl transacylase): Dbct.
- 2-Methylpropanoyl-CoA => 2-Methylprop-2-enoyl-CoA. 2-Methylpropanoyl-CoA + Acceptor <=> 2-Methylprop-2-enoyl-CoA + Reduced acceptor (R02661, EC 1.3.8.1, 1.3.8.5, 1.3.8.7). Catalysed by butyryl-CoA dehydrogenase: Arc42, 1275454; acyl-CoA dehydrogenase: Mcad; short-chain 2-methylacyl-CoA dehydrogenase: 1279196.
- 2-Methylprop-2-enoyl-CoA => (S)-3-Hydroxyisobutyryl-CoA. 2-Methylprop-2-enoyl-CoA + H2O <=> (S)-3-Hydroxyisobutyryl-CoA (R04224, EC 4.2.1.17). Catalysed by enoyl-CoA hydratase: Echs1; enoyl-CoA hydratase / long-chain 3-hydroxyacyl-CoA dehydrogenase: Mtpalpha.
- (S)-3-Hydroxyisobutyryl-CoA => (S)-3-Hydroxyisobutyrate. (S)-3-Hydroxyisobutyryl-CoA + H2O <=> CoA + (S)-3-Hydroxyisobutyrate (R05064, EC 3.1.2.4). Catalysed by 3-hydroxyisobutyryl-CoA hydrolase: Hibch (1274008).
- (S)-3-Hydroxyisobutyrate <=> (S)-Methylmalonate semialdehyde. (S)-3-Hydroxyisobutyrate + NAD+ <=> (S)-Methylmalonate semialdehyde + NADH + H+ (R05066, EC 1.1.1.31). Catalysed by 3-hydroxyisobutyrate/3-hydroxypropionate dehydrogenase: 1276267.
- (S)-Methylmalonate semialdehyde => Methylmalonate. (S)-Methylmalonate semialdehyde + NAD+ + H2O <=> Methylmalonate + NADH + H+ (R03869, EC 1.2.1.3). Catalysed by aldehyde dehydrogenase (NAD+): 1274242, Aldh (1274323), 1279360; aldehyde dehydrogenase family 7 member A1: Aldh7A1 (1277397).
- 3-Methylcrotonyl-CoA <=> 3-Hydroxyisovaleryl-CoA. 3-Hydroxyisovaleryl-CoA <=> 3-Methylcrotonyl-CoA + H2O (R04137, EC 4.2.1.17). Catalysed by enoyl-CoA hydratase: Echs1; enoyl-CoA hydratase / long-chain 3-hydroxyacyl-CoA dehydrogenase: Mtpalpha.
- Acetoacetate <=> Acetoacetyl-CoA. Succinyl-CoA + Acetoacetate <=> Succinate + Acetoacetyl-CoA (R00410, EC 2.8.3.5). Catalysed by 3-oxoacid CoA-transferase: SCOT (1276768).
- L-Valine <=> 3-Methyl-2-oxobutanoic acid. L-Valine + 2-Oxoglutarate <=> 3-Methyl-2-oxobutanoic acid + L-Glutamate (R01214, EC 2.6.1.42). Catalysed by branched-chain amino acid aminotransferase: Bcat.
- (R)-3-Amino-2-methylpropanoate <=> 2-Methyl-3-oxopropanoate. (R)-3-Amino-2-methylpropanoate + Pyruvate <=> 2-Methyl-3-oxopropanoate + L-Alanine (R02050, EC 2.6.1.40). Catalysed by alanine-glyoxylate transaminase / (R)-3-amino-2-methylpropionate-pyruvate transaminase: 1280310.
- 2-Methyl-3-oxopropanoate => Propanoyl-CoA. 2-Methyl-3-oxopropanoate + CoA + NAD+ <=> Propanoyl-CoA + CO2 + NADH + H+ (R00922, EC 1.2.1.27). Catalysed by malonate-semialdehyde dehydrogenase (acetylating) / methylmalonate-semialdehyde dehydrogenase: 1273463.
- L-Isoleucine <=> (S)-3-Methyl-2-oxopentanoic acid. L-Isoleucine + 2-Oxoglutarate <=> (S)-3-Methyl-2-oxopentanoic acid + L-Glutamate (R02199, EC 2.6.1.42). Catalysed by branched-chain amino acid aminotransferase: Bcat.
- L-3-Aminoisobutanoate <=> (S)-Methylmalonate semialdehyde. L-3-Aminoisobutanoate + 2-Oxoglutarate <=> (S)-Methylmalonate semialdehyde + L-Glutamate (R04188, EC 2.6.1.22). Catalysed by 4-aminobutyrate aminotransferase / (S)-3-amino-2-methylpropionate transaminase: Gabat (1270119).

[Modules complete in this genome]
- Leucine degradation, leucine => acetoacetate + acetyl-CoA (M00036)
